diphthamide biosynthesis II (eukaryotes)

Organism: Marchantia polymorpha
Source: MpolymorphaCyc enzyme list, placed on PMN pathways by enzyme name (computationally predicted pathway/genome database)

Identifier: PWY-7546
Pathway class: Diphthamide Biosynthesis
Evidence in the reference record: computational

Steps:
1. S-adenosyl-L-methionine + an L-histidine-[translation elongation factor 2] => a 2-[(3S)-3-amino-3-carboxypropyl]-L-histidine-[translation elongation factor 2] + S-methyl-5'-thioadenosine + H+ (EC 2.5.1.108; RXN-11371)
   enzyme: 2-(3-amino-3-carboxypropyl)histidine synthase, encoded by Mapoly0065s0036, Mapoly0002s0072
2. 4 S-adenosyl-L-methionine + a 2-[(3S)-3-amino-3-carboxypropyl]-L-histidine-[translation elongation factor 2] => a diphthine methyl ester-[translation elongation factor 2] + 4 S-adenosyl-L-homocysteine + 3 H+ (EC 2.1.1.314; RXN-15775)
   enzyme: diphthine synthase, encoded by Mapoly0107s0028
3. a diphthine methyl ester-[translation elongation factor 2] + H2O => a diphthine-[translation elongation factor 2] + methanol + H+ (EC 3.1.1.97; RXN-15776)
   enzyme: methylated diphthine methylhydrolase, encoded by Mapoly0027s0008
4. a diphthine-[translation elongation factor 2] + ammonium + ATP => H+ + a diphthamide-[translation elongation factor 2] + AMP + diphosphate (EC 6.3.1.14; DIPHTINE--AMMONIA-LIGASE-RXN)
   no enzyme is linked to this step in the database

Genes (4): Mapoly0065s0036, Mapoly0002s0072, Mapoly0107s0028, Mapoly0027s0008
